MapMan bin: Coenzyme metabolism > iron-sulfur cluster assembly machinery > cytosolic CIA system > assembly phase
Species: Brachypodium distachyon
Database: MapMan bin assignment (PLAZA 5.0)
Identifier: 7.11.3.1
Parent bin: Coenzyme metabolism > iron-sulfur cluster assembly machinery > cytosolic CIA system
Child terms with annotated genes: Coenzyme metabolism > iron-sulfur cluster assembly machinery > cytosolic CIA system > assembly phase > electron donor complex (4); Coenzyme metabolism > iron-sulfur cluster assembly machinery > cytosolic CIA system > assembly phase > scaffold protein (NBP35) (2)

Coenzyme metabolism > iron-sulfur cluster assembly machinery > cytosolic CIA system > assembly phase > electron donor complex (4):
- LOC100822876 (NADPH-dependent diflavin oxidoreductase 1)
- LOC100834688 (anamorsin homolog)
- LOC100836098 (anamorsin homolog)
- LOC100841131 (NADPH-dependent diflavin oxidoreductase 1)

Coenzyme metabolism > iron-sulfur cluster assembly machinery > cytosolic CIA system > assembly phase > scaffold protein (NBP35) (2):
LOC100835347, Bradi5g13870
